# TTC9C
Organism: Homo sapiens
Evidence: text mining, prediction, high-throughput screens or automatic expansion of pathway diagrams; not curated as such by hand
Identifier: Q8N5M4
Protein name: Tetratricopeptide repeat protein 9C

Text-mined or predicted regulation:
Transcription factors without a cited paper, each regulates transcription of TTC9C: E2F6, TFAP2C [ENCODE-proximal]; ETS1 [PAZAR, DoRothEA confidence D]; RFX5 [ENCODE-proximal, HOCOMOCO, ReMap, DoRothEA confidence C]; TGIF2 [ReMap, DoRothEA confidence D]